Organism: Schrenkiella parvula
Source: MapMan bin assignment (PLAZA 5.0)

Doa10 E3 ligase complex (5):
Sp7g14760, Sp7g31810, Sp3g15220, SpUn0912_0010, Sp1g15410

MapMan bin: Protein homeostasis > ubiquitin-proteasome system > N-degron pathways > Ac/N-degron pathway
Identifier: 19.2.1.1
Parent bin: Protein homeostasis > ubiquitin-proteasome system > N-degron pathways
Child terms with annotated genes: Protein homeostasis > ubiquitin-proteasome system > N-degron pathways > Ac/N-degron pathway > Doa10 E3 ubiquitin ligase complex (5)
